Organism: Durio zibethinus
Source: MapMan bin assignment (PLAZA 5.0)

Genes assigned to this bin (7):
Duzib106G1370, Duzib128G0851, Duzib150G1515, Duzib160G0873, Duzib177G0964, Duzib187G0120, Duzib235G1159

MapMan bin: Solute transport > primary active transport > VHP PPase family > proton-translocating pyrophosphatase (VHP1)
Identifier: 24.1.4.1
Parent bin: Solute transport > primary active transport > VHP PPase family
